modelc (27410/27410-group-assigment-12): Cysteine Metabolism
Organism: Vibrio natriegens NBRC 15636 = ATCC 14048 = DSM 759
12 reactions and 31 genes.
The model file names no subsystems; reactions are grouped by the subsystem or pathway that their identifiers have in BiGG, VMH, KEGG or MetaCyc, so a group may be only a fragment of its pathway.

reaction | equation | compartment | EC | gene rule | PMID
Alanyl aminopeptidase (cys-gly) | Cys-Gly + H2O => L-Cysteine + Glycine | cytosol | 3.4.13.18 | WP_014230929.1 or WP_014230936.1 or WP_020333304.1 or WP_020333696.1 or WP_020334476.1 | -
Cysteine Desulfhydrase | L-Cysteine + H2O => Hydrogen sulfide + Ammonium + Pyruvate | cytosol | 4.4.1.8 | WP_020332971.1 or WP_020333497.1 or WP_020334539.1 | -
Cysteine synthase | O-Acetyl-L-serine + Hydrogen sulfide => Acetate + L-Cysteine + H+ | cytosol | 2.5.1.65 | WP_024372701.1 or WP_061778637.1 | -
Cysteine desulfurase | L-Cysteine => L-Alanine + Sulfur | cytosol | - | WP_014230929.1 | -
Sulfate adenyltransferase | ATP + GTP + H2O + Sulfate => Adenosine 5'-phosphosulfate + GDP + Phosphate + Diphosphate | cytosol | 2.7.7.4 | WP_020335742.1 or WP_061778638.1 or (WP_014230681.1 and WP_014230682.1) | -
Adenylyl-sulfate kinase | Adenosine 5'-phosphosulfate + ATP => ADP + H+ + 3'-Phosphoadenylyl sulfate | cytosol | 2.7.1.25 | WP_020335741.1 or WP_020335771.1 or WP_020335813.1 | -
Phosphoadenylyl-sulfate reductase (thioredoxin) | 3'-Phosphoadenylyl sulfate + Reduced thioredoxin => 2 H+ + Adenosine 3',5'-bisphosphate + Sulfite + Oxidized thioredoxin | cytosol | 1.8.4.8 | WP_014233348.1 or WP_020334598.1 or WP_020334841.1 or (WP_014233348.1 and WP_020334598.1) or (WP_020334598.1 and WP_020334841.1) | -
3',5'-bisphosphate nucleotidase | H2O + Adenosine 3',5'-bisphosphate => AMP + Phosphate | cytosol | 3.1.3.7 | WP_020335696.1 or WP_024372975.1 | -
Sulfite reductase  NADPH2 | 5 H+ + 3 NADPH + Sulfite => 3 H2O + Hydrogen sulfide + 3 NADP+ | cytosol | 1.8.1.2 | WP_020336053.1 or (WP_020334599.1 and WP_020334601.1) | -
Phosphoadenylyl-sulfate reductase (glutaredoxin) | Glutaredoxin (reduced) + 3'-Phosphoadenylyl sulfate => Glutaredoxin (oxidized) + 2 H+ + Adenosine 3',5'-bisphosphate + Sulfite | cytosol | 1.8.4.8 | WP_014231567.1 or WP_014232550.1 or WP_020334598.1 or WP_020335311.1 or (WP_014231567.1 and WP_020334598.1) or (WP_014232550.1 and WP_020334598.1) or (WP_020334288.1 and WP_020334598.1) or (WP_020334598.1 and WP_020335311.1) | -
Serine O-acetyltransferase | Acetyl-CoA + L-Serine <=> O-Acetyl-L-serine + CoA | cytosol | 2.3.1.30 | WP_014233221.1 | -
O-acetyl-L-serine sulfhydrylase | O-Acetyl-L-serine + Thiosulfate => Acetate + S-Sulfo-L-cysteine | cytosol | 2.5.1.47 | WP_020333605.1 | -